Organism: Lonicera japonica
Source: MapMan bin assignment (PLAZA 5.0)

Genes assigned to this bin (6):
Lj1A681G35, Lj1A831T66, Lj3A1022G56, Lj6A768T59, Lj8C149T4, Lju1655C0G2

MapMan bin: Photosynthesis > CAM/C4 photosynthesis > phosphoenolpyruvate (PEP) carboxylase activity > PEP carboxylase
Identifier: 1.4.1.1
Parent bin: Photosynthesis > CAM/C4 photosynthesis > phosphoenolpyruvate (PEP) carboxylase activity
